Protein biosynthesis > organelle machinery > plastidial ribosome > large ribosomal subunit proteome > component psRPL34
Phyllostachys edulis, MapMan bin assignment (PLAZA 5.0)

Identifier: 17.7.2.1.29
Parent bin: Protein biosynthesis > organelle machinery > plastidial ribosome > large ribosomal subunit proteome

Genes assigned to this bin (2):
- PH02Gene04536
- PH02Gene47003
